Organism: Nothobranchius furzeri. Proteins placed by automatic annotation (unreviewed entries).

Member: phosphatidate phosphatase (EC 3.1.3.4); diacylglycerol diphosphate phosphatase (EC 3.6.1.75); 2-lysophosphatidate phosphatase (EC 3.1.3.106). Genes: PLPP1 (A0A1A7ZPM1)
  a 1,2-diacyl-sn-glycero-3-phosphate + H2O = a 1,2-diacyl-sn-glycerol + phosphate [RHEA:27429]
  sphing-4-enine 1-phosphate + H2O = sphing-4-enine + phosphate [RHEA:27518]
  1,2-dihexadecanoyl-sn-glycero-3-phosphate + H2O = 1,2-dihexadecanoyl-sn-glycerol + phosphate [RHEA:43236]
  N-(octanoyl)-sphing-4-enine-1-phosphate + H2O = N-octanoylsphing-4-enine + phosphate [RHEA:62040]
  (9Z)-octadecenoyl-sn-glycero-3-phosphate + H2O = (9Z-octadecenoyl)-glycerol + phosphate [RHEA:50884]
  an N-acylsphing-4-enine 1-phosphate + H2O = an N-acylsphing-4-enine + phosphate [RHEA:33743]
  1,2-di-(9Z-octadecenoyl)-sn-glycero-3-phosphate + H2O = 1,2-di-(9Z-octadecenoyl)-sn-glycerol + phosphate [RHEA:43244]
  N-(9Z-octadecenoyl)-ethanolamine phosphate + H2O = N-(9Z-octadecenoyl) ethanolamine + phosphate [RHEA:62160]
  a monoacyl-sn-glycero-3-phosphate + H2O = a monoacylglycerol + phosphate [RHEA:46736]
  1-(9Z-octadecenoyl)-sn-glycero-3-phosphate + H2O = 1-(9Z-octadecenoyl)-sn-glycerol + phosphate [RHEA:39835]
  a 1,2-diacyl-sn-glycerol 3-diphosphate + H2O = a 1,2-diacyl-sn-glycero-3-phosphate + phosphate + H(+) [RHEA:27449]
  a 1-acyl-sn-glycero-3-phosphate + H2O = a 1-acyl-sn-glycerol + phosphate [RHEA:33155]
  1-hexadecanoyl-2-(9Z-octadecenoyl)-sn-glycero-3-phosphate + H2O = 1-hexadecanoyl-2-(9Z-octadecenoyl)-sn-glycerol + phosphate [RHEA:41255]
Member: phosphatidate phosphatase (EC 3.1.3.4); diacylglycerol diphosphate phosphatase (EC 3.6.1.75); 2-lysophosphatidate phosphatase (EC 3.1.3.106). Genes: PLPP1 (A0A8C6NT58)
  a 1,2-diacyl-sn-glycero-3-phosphate + H2O = a 1,2-diacyl-sn-glycerol + phosphate [RHEA:27429]
  N-(octanoyl)-sphing-4-enine-1-phosphate + H2O = N-octanoylsphing-4-enine + phosphate [RHEA:62040]
  sphing-4-enine 1-phosphate + H2O = sphing-4-enine + phosphate [RHEA:27518]
  a monoacyl-sn-glycero-3-phosphate + H2O = a monoacylglycerol + phosphate [RHEA:46736]
  1,2-dihexadecanoyl-sn-glycero-3-phosphate + H2O = 1,2-dihexadecanoyl-sn-glycerol + phosphate [RHEA:43236]
  (9Z)-octadecenoyl-sn-glycero-3-phosphate + H2O = (9Z-octadecenoyl)-glycerol + phosphate [RHEA:50884]
  an N-acylsphing-4-enine 1-phosphate + H2O = an N-acylsphing-4-enine + phosphate [RHEA:33743]
  1,2-di-(9Z-octadecenoyl)-sn-glycero-3-phosphate + H2O = 1,2-di-(9Z-octadecenoyl)-sn-glycerol + phosphate [RHEA:43244]
  N-(9Z-octadecenoyl)-ethanolamine phosphate + H2O = N-(9Z-octadecenoyl) ethanolamine + phosphate [RHEA:62160]
  a 1,2-diacyl-sn-glycerol 3-diphosphate + H2O = a 1,2-diacyl-sn-glycero-3-phosphate + phosphate + H(+) [RHEA:27449]
  1-(9Z-octadecenoyl)-sn-glycero-3-phosphate + H2O = 1-(9Z-octadecenoyl)-sn-glycerol + phosphate [RHEA:39835]
  1-hexadecanoyl-2-(9Z-octadecenoyl)-sn-glycero-3-phosphate + H2O = 1-hexadecanoyl-2-(9Z-octadecenoyl)-sn-glycerol + phosphate [RHEA:41255]
  a 1-acyl-sn-glycero-3-phosphate + H2O = a 1-acyl-sn-glycerol + phosphate [RHEA:33155]
Member: phosphatidate phosphatase (EC 3.1.3.4); diacylglycerol diphosphate phosphatase (EC 3.6.1.75); 2-lysophosphatidate phosphatase (EC 3.1.3.106). Genes: PLPP1 (A0A8C6KK69)
  a 1,2-diacyl-sn-glycero-3-phosphate + H2O = a 1,2-diacyl-sn-glycerol + phosphate [RHEA:27429]
  N-(octanoyl)-sphing-4-enine-1-phosphate + H2O = N-octanoylsphing-4-enine + phosphate [RHEA:62040]
  a monoacyl-sn-glycero-3-phosphate + H2O = a monoacylglycerol + phosphate [RHEA:46736]
  sphing-4-enine 1-phosphate + H2O = sphing-4-enine + phosphate [RHEA:27518]
  1,2-di-(9Z-octadecenoyl)-sn-glycero-3-phosphate + H2O = 1,2-di-(9Z-octadecenoyl)-sn-glycerol + phosphate [RHEA:43244]
  an N-acylsphing-4-enine 1-phosphate + H2O = an N-acylsphing-4-enine + phosphate [RHEA:33743]
  N-(9Z-octadecenoyl)-ethanolamine phosphate + H2O = N-(9Z-octadecenoyl) ethanolamine + phosphate [RHEA:62160]
  1,2-dihexadecanoyl-sn-glycero-3-phosphate + H2O = 1,2-dihexadecanoyl-sn-glycerol + phosphate [RHEA:43236]
  (9Z)-octadecenoyl-sn-glycero-3-phosphate + H2O = (9Z-octadecenoyl)-glycerol + phosphate [RHEA:50884]
  1-(9Z-octadecenoyl)-sn-glycero-3-phosphate + H2O = 1-(9Z-octadecenoyl)-sn-glycerol + phosphate [RHEA:39835]
  a 1,2-diacyl-sn-glycerol 3-diphosphate + H2O = a 1,2-diacyl-sn-glycero-3-phosphate + phosphate + H(+) [RHEA:27449]
  1-hexadecanoyl-2-(9Z-octadecenoyl)-sn-glycero-3-phosphate + H2O = 1-hexadecanoyl-2-(9Z-octadecenoyl)-sn-glycerol + phosphate [RHEA:41255]
  a 1-acyl-sn-glycero-3-phosphate + H2O = a 1-acyl-sn-glycerol + phosphate [RHEA:33155]
Other members. Genes: LPCAT1 (A0A1A7ZDS4), LPCAT2 (A0A1A8A3J1), PLPP5 (A0A1A8UHS2), LPCAT4 (A0A8C6KV47), PLPP1 (A0A8C6NJM3), PLPP4 (A0A8C6Q7N6)

Pathway: phospholipid metabolism (lipid metabolism) in Nothobranchius furzeri.
